Organism: Durio zibethinus
Source: MapMan bin assignment (PLAZA 5.0)

Genes assigned to this bin (3):
- Duzib170G0955
- Duzib268G0697
- Duzib213G0264

MapMan bin: Cytoskeleton organisation > nuclear dynamics > nuclear movement > SUN-WIP cytoskeleton-nucleoskeleton-linker complex > outer nuclear envelope component WIP
Identifier: 20.4.2.1.2
Parent bin: Cytoskeleton organisation > nuclear dynamics > nuclear movement > SUN-WIP cytoskeleton-nucleoskeleton-linker complex
